Adenosylcobalamin biosynthesis in Algoriphagus boseongensis

Class: Cofactor biosynthesis. Proteins placed by automatic annotation (unreviewed entries).

Sub-pathway: adenosylcobalamin from cob(II)yrinate a,c-diamide
Step 2 of 7: corrinoid adenosyltransferase (EC 2.5.1.17). Genes: DFQ04_1138 (A0A4V3D2L0)
  2 cob(II)yrinate a,c diamide + reduced [electron-transfer flavoprotein] + 2 ATP = 2 adenosylcob(III)yrinate a,c-diamide + 2 triphosphate + oxidized [electron-transfer flavoprotein] + 3 H(+) [RHEA:11528]
  2 cob(II)alamin + reduced [electron-transfer flavoprotein] + 2 ATP = 2 adenosylcob(III)alamin + 2 triphosphate + oxidized [electron-transfer flavoprotein] + 3 H(+) [RHEA:28671]
